Hexose metabolism in Schistosoma curassoni

Class: Carbohydrate metabolism. Proteins placed by automatic annotation (unreviewed entries).

Member: hexokinase (EC 2.7.1.1); glucokinase (EC 2.7.1.2). Genes: SCUD_LOCUS2626 (A0A183JIV1)
  D-glucose + ATP = D-glucose 6-phosphate + ADP + H(+) [RHEA:17825]
  a D-hexose + ATP = a D-hexose 6-phosphate + ADP + H(+) [RHEA:22740]
  D-fructose + ATP = D-fructose 6-phosphate + ADP + H(+) [RHEA:16125]
  D-mannose + ATP = D-mannose 6-phosphate + ADP + H(+) [RHEA:11028]
